Organism: Aerosticca soli. Proteins placed by automatic annotation (unreviewed entries).

Sub-pathway: protoheme from protoporphyrin-IX
Step 1 of 1: protoporphyrin ferrochelatase (EC 4.98.1.1); coproporphyrin ferrochelatase (EC 4.99.1.9). Genes: hemH (ALSL_2238, A0A2Z6E868)
  heme b + 2 H(+) = protoporphyrin IX + Fe(2+) [RHEA:22584]
  Fe-coproporphyrin III + 2 H(+) = coproporphyrin III + Fe(2+) [RHEA:49572]

Not placed at a step:
Other members. Genes: ALSL_0421 (A0A2Z6E2B4)

Pathway: protoheme biosynthesis (porphyrin-containing compound metabolism) in Aerosticca soli.
